phaeogem Pleurocladia lacustris: UMP biosynthesis III
Organism: Pleurocladia lacustris
5 reactions and 9 genes.

1. Carbon-dioxide:L-glutamine amido-ligase (ADP-forming, (CARBPSYN-RXN)
   2 ATP + L-glutamine + hydrogencarbonate + H2O → L-glutamate + carbamoyl phosphate + 2 ADP + phosphate + 2 H+  (cytosol)
   Genes: (P_lacustris_contig201_5820_1) or (P_lacustris_contig1205_1553_1) or (P_lacustris_contig295_8455_1) or (P_lacustris_contig24_7211_1) or (P_lacustris_contig1205_1552_1 and P_lacustris_contig1205_1553_1) or (P_lacustris_contig1205_1552_1) or (P_lacustris_contig1103_868_1)

2. Carbamoyl-phosphate:L-aspartate carbamoyltransferase (ASPCARBTRANS-RXN)
   L-aspartate + carbamoyl phosphate ⇌ H+ + N-carbamoyl-L-aspartate + phosphate  (cytosol)
   Genes: (P_lacustris_contig24_7211_1) or (P_lacustris_contig201_5820_1) or (P_lacustris_contig1103_868_1)

3. (S)-Dihydroorotate amidohydrolase (DIHYDROOROT-RXN)
   (S)-dihydroorotate + H2O ⇌ H+ + N-carbamoyl-L-aspartate  (cytosol)
   Genes: (P_lacustris_contig469_10926_1) or (P_lacustris_contig201_5820_1) or (P_lacustris_contig24_7211_1) or (P_lacustris_contig1103_868_1)

4. Orotidine-5'-phosphate:pyrophosphate phosphoribosyltransferase (OROPRIBTRANS-RXN)
   orotidine 5'-phosphate + diphosphate ⇌ 5-phospho-α-D-ribose 1-diphosphate + orotate  (cytosol)
   Genes: (P_lacustris_contig1141_1116_1 and P_lacustris_contig1141_1117_1) or (P_lacustris_contig1141_1116_1)

5. Orotidine-5'-phosphate carboxy-lyase (OROTPDECARB-RXN)
   H+ + orotidine 5'-phosphate → CO2 + UMP  (cytosol)
   Genes: (P_lacustris_contig1141_1116_1) or (P_lacustris_contig1141_1116_1 and P_lacustris_contig1141_1117_1) or (P_lacustris_contig1141_1117_1)